One subsystem of EMBL GEMs Pseudovibrio ascidiaceicola DSM 16392, a genome-scale metabolic model of Pseudovibrio ascidiaceicola DSM 16392: 18 reactions and 27 genes.
The model file names no subsystems; reactions are grouped by the subsystem or pathway that their identifiers have in BiGG, VMH, KEGG or MetaCyc, so a group may be only a fragment of its pathway.

1. Alcohol dehydrogenase (ethanol, NADP), EC 1.1.1.1, 1.1.1.184, 1.1.1.2
   Ethanol + NADP+ ⇌ Acetaldehyde + H+ + NADPH  (cytosol)
   Genes: WP_093522891.1 or WP_093523569.1

2. Enolase, EC 4.2.1.11
   D-Glycerate 2-phosphate ⇌ H2O + Phosphoenolpyruvate  (cytosol)
   Genes: WP_063296929.1

3. Pyruvate kinase, EC 2.7.1.40
   ADP + H+ + Phosphoenolpyruvate → ATP + Pyruvate  (cytosol)
   Genes: WP_093520036.1 or WP_093520496.1

4. L-lactate dehydrogenase, EC 1.1.1.27
   L-Lactate + NAD+ ⇌ H+ + NADH + Pyruvate  (cytosol)
   Genes: WP_057463093.1

5. Fructose-bisphosphate aldolase, EC 4.1.2.13
   D-Fructose 1,6-bisphosphate ⇌ Dihydroxyacetone phosphate + Glyceraldehyde 3-phosphate  (cytosol)
   Genes: WP_063287135.1 or WP_093523911.1 or WP_093524059.1

6. Triose-phosphate isomerase, EC 5.3.1.1
   Dihydroxyacetone phosphate ⇌ Glyceraldehyde 3-phosphate  (cytosol)
   Genes: WP_063311454.1 or WP_093520130.1

7. Glyceraldehyde-3-phosphate dehydrogenase, EC 1.2.1.59
   Glyceraldehyde 3-phosphate + NAD+ + Phosphate ⇌ 3-Phospho-D-glyceroyl phosphate + H+ + NADH  (cytosol)
   Genes: WP_057461993.1

8. Phosphoglycerate kinase, EC 2.7.2.3
   3-Phospho-D-glycerate + ATP ⇌ 3-Phospho-D-glyceroyl phosphate + ADP  (cytosol)
   Genes: WP_093520130.1

9. Fructose-bisphosphatase, EC 3.1.3.11
   D-Fructose 1,6-bisphosphate + H2O → D-Fructose 6-phosphate + Phosphate  (cytosol)
   Genes: WP_008547053.1 or WP_093518452.1

10. Glucose 6 phosphate isomerase, EC 5.3.1.9
   Beta D glucose 6 phosphate ⇌ D-Fructose 6-phosphate  (cytosol)
   Genes: WP_093521201.1

11. Glucose-6-phosphate isomerase, EC 5.3.1.9
   D-Glucose 6-phosphate ⇌ D-Fructose 6-phosphate  (cytosol)
   Genes: WP_093521201.1

12. Glycine-cleavage complex, EC 1.8.1.4
   NAD+ + Dihydrolipolprotein → H+ + NADH + Lipoylprotein  (cytosol)
   Genes: WP_093518833.1

13. Hexokinase (D-glucose:ATP), EC 2.7.1.2
   ATP + D-Glucose → ADP + D-Glucose 6-phosphate + H+  (cytosol)
   Genes: WP_093518903.1 or WP_093519776.1 or WP_093523701.1

14. PEPCK re, EC 4.1.1.32
   GTP + Oxaloacetate → CO2 + GDP + Phosphoenolpyruvate  (cytosol)
   Genes: WP_093516615.1

15. Phosphoglycerate mutase, EC 5.4.2.12
   D-Glycerate 2-phosphate ⇌ 3-Phospho-D-glycerate  (cytosol)
   Genes: WP_057463063.1 or WP_093516472.1 or WP_093517330.1 or WP_093522243.1 or WP_093523969.1 or WP_093524223.1

16. Glycogen phosphorylase
   Glycogen + Phosphate → D-Glucose 1-phosphate  (cytosol)

17. Glucose-1-phosphate adenylyltransferase, EC 2.7.7.27
   ATP + D-Glucose 1-phosphate + H+ → ADPglucose + Diphosphate  (cytosol)
   Genes: WP_093521722.1

18. Glycogen synthase (ADPGlc), EC 2.4.1.21
   ADPglucose → ADP + Glycogen + H+  (cytosol)

Subsystem: Glycolysis / Gluconeogenesis